L-lysine biosynthesis via DAP pathway in Rhabdobacter roseus

Class: Amino-acid biosynthesis. Proteins placed by automatic annotation (unreviewed entries).

Sub-pathway: (S)-tetrahydrodipicolinate from L-aspartate
Step 1 of 4: aspartate kinase (EC 2.7.2.4). Genes: HNQ92_004959 (A0A840U389)
  L-aspartate + ATP = 4-phospho-L-aspartate + ADP [RHEA:23776]
Step 1 of 4: aspartate kinase (EC 2.7.2.4); homoserine dehydrogenase (EC 1.1.1.3). Genes: HNQ92_003644 (A0A840TV14)
  L-aspartate + ATP = 4-phospho-L-aspartate + ADP [RHEA:23776]
  L-homoserine + NADP(+) = L-aspartate 4-semialdehyde + NADPH + H(+) [RHEA:15761]
  L-homoserine + NAD(+) = L-aspartate 4-semialdehyde + NADH + H(+) [RHEA:15757]
Step 2 of 4: aspartate-semialdehyde dehydrogenase (EC 1.2.1.11). Genes: asd (HNQ92_002927, A0A840TYR0)
  L-aspartate 4-semialdehyde + phosphate + NADP(+) = 4-phospho-L-aspartate + NADPH + H(+) [RHEA:24284]
Step 3 of 4: 4-hydroxy-tetrahydrodipicolinate synthase (EC 4.3.3.7). Genes: dapA (HNQ92_001480, A0A840TIS5)
  L-aspartate 4-semialdehyde + pyruvate = (2S,4S)-4-hydroxy-2,3,4,5-tetrahydrodipicolinate + H2O + H(+) [RHEA:34171]
Step 4 of 4: 4-hydroxy-tetrahydrodipicolinate reductase (EC 1.17.1.8). Genes: dapB (HNQ92_001659, A0A840TQL5)
  (S)-2,3,4,5-tetrahydrodipicolinate + NADP(+) + H2O = (2S,4S)-4-hydroxy-2,3,4,5-tetrahydrodipicolinate + NADPH + H(+) [RHEA:35331]
  (S)-2,3,4,5-tetrahydrodipicolinate + NAD(+) + H2O = (2S,4S)-4-hydroxy-2,3,4,5-tetrahydrodipicolinate + NADH + H(+) [RHEA:35323]

Sub-pathway: DL-2,6-diaminopimelate from LL-2,6-diaminopimelate
Step 1 of 1: diaminopimelate epimerase (EC 5.1.1.7). Genes: dapF (HNQ92_002119, A0A840TII0)
  (2S,6S)-2,6-diaminopimelate = meso-2,6-diaminopimelate [RHEA:15393]

Sub-pathway: L-lysine from DL-2,6-diaminopimelate
Step 1 of 1: diaminopimelate decarboxylase (EC 4.1.1.20). Genes: lysA (HNQ92_003953, A0A840TX00)
  meso-2,6-diaminopimelate + H(+) = L-lysine + CO2 [RHEA:15101]
